Sec pathway in Paludibacterium paludis BCRC 80514

Genome GCF_018802605.1 (Betaproteobacteria); 8 of 9 orthologous groups present.

- SecA, Preprotein translocase subunit SecA (COG0653): JNO50_RS18355 (WP_189531968.1, 902 aa)
- SecB, Preprotein translocase subunit SecB (COG1952): JNO50_RS16125 (WP_189529865.1, 151 aa)
- SecE, Preprotein translocase subunit SecE (COG0690): JNO50_RS17845 (WP_189536852.1, 117 aa)
- SecG, Protein translocase subunit SecG (COG1314): JNO50_RS03340 (WP_189533331.1, 114 aa)
- SecY, Preprotein translocase subunit SecY (COG0201): JNO50_RS17670 (WP_215796419.1, 433 aa)
- Srp, Signal recognition particle GTPase Srp/Ffh (COG0541): JNO50_RS16855 (WP_189531591.1, 450 aa)
- FtsY, Signal recognition particle GTPase FtsY (COG0552): JNO50_RS17885 (WP_189532133.1, 367 aa)
- YidC, Membrane protein insertase Oxa1/YidC/SpoIIIJ (COG0706): JNO50_RS03030 (WP_189533443.1, 230 aa), JNO50_RS18850 (WP_189531781.1, 544 aa)
Not found in this genome: Oxa1 (COG1422)
